[NiFe] hydrogenase maturation in Methanosphaera stadtmanae DSM 3091

Class: Protein modification. Proteins placed by automatic annotation (unreviewed entries).

Member. Genes: hypF (Msp_1497, Q2NE87)
  C-terminal L-cysteinyl-[HypE protein] + carbamoyl phosphate + ATP + H2O = C-terminal S-carboxamide-L-cysteinyl-[HypE protein] + AMP + phosphate + diphosphate + H(+) [RHEA:55636]
